Interleukin-1 induced activation of NF-kB
Organism: Canis familiaris. WikiPathways WP3656.
This pathway was inferred from Homo sapiens pathway WP3656.gpml (WP3656_r117955) with a 100.0% conversion rate.
Classified as: signaling pathway

Interleukin-1 Induced activation of NF-kB through the phosphorylated TRAF6/Ajuba/PKCz/SQST1 complex. The pathway is defined by multiple binding steps to the TRAF6/Ajuba/PKCz/SQST1 complex. The small arrows constitute a earlier binding. After binding occurs the complex is phosphorylated and activates NF-kB. This pathway is based on figure 6 from Li et al.

How the pathway is wired (the order is not curated; it follows the arrows of the diagram):
1. IL1A leads to TRAF6 {Ub}:UBE2V1:TIFA:UBE2N (LOC119877539):IRAK1 {P, Ub} complex
2. TRAF6 {Ub}:UBE2V1:TIFA:UBE2N (LOC119877539):IRAK1 {P, Ub} complex leads to AJUBA:PRKCZ:TIFA:SQSTM1:UBE2N (LOC119877539):UBE2V1:TRAF6 {Ub}:IRAK1 {P, Ub} complex (bound by AJUBA, PRKCZ:SQSTM1 complex)
3. AJUBA:PRKCZ:TIFA:SQSTM1:UBE2N (LOC119877539):UBE2V1:TRAF6 {Ub}:IRAK1 {P, Ub} complex + ATP leads to AJUBA:PRKCZ {P}:TIFA:SQSTM1:UBE2N (LOC119877539):UBE2V1:TRAF6 {Ub}:IRAK1 {P, Ub} complex + ADP
4. AJUBA:PRKCZ {P}:TIFA:SQSTM1:UBE2N (LOC119877539):UBE2V1:TRAF6 {Ub}:IRAK1 {P, Ub} complex leads to NFKB1
5. PRKCZ binds PRKCZ:SQSTM1 complex
6. SQSTM1 binds PRKCZ:SQSTM1 complex

Members (10): AJUBA, PRKCZ, IL1A, SQSTM1, NFKB1, TRAF6, TIFA, UBE2V1, LOC119877539, IRAK1

Compounds: ATP (HMDB0000538), ADP (HMDB0001341)

Diagram labels: PKCZ / SQST1 binding; Ajuba-mediated IRAK-PKCz binding; PKCZ Phosphorylation
References:
- Li F et al. (2009) Identification of potential pathway mediation targets in Toll-like receptor signaling. PLoS Comput Biol. PMID 19229310